754.3 (emmamglass/PATHGENN): Pentose and glucuronate interconversions
Organism: Pasteurella dagmatis
10 reactions and 10 genes.
The model file names no subsystems; reactions are grouped by the subsystem or pathway that their identifiers have in BiGG, VMH, KEGG or MetaCyc, so a group may be only a fragment of its pathway.

1. Xylulokinase (rxn32122_c), EC 2.7.1.17
   D-Lyxulose + ATP <-> D-Xylulose5-phosphate + ADP + H+  (cytosol)
   Genes: pdag:4362423_01918

2. L-ribulose-5-phosphate 4-epimerase (rxn04082_c), EC 5.1.3.4
   L-ribulose-5-phosphate <-> D-Xylulose5-phosphate  (cytosol)
   Genes: pdag:4362423_00121 or pdag:4362423_01636

3. ATP:3-dehydro-L-gulonate 6-phosphotransferase (rxn04930_c), EC 2.7.1.53
   3-Dehydro-L-gulonate + ATP <-> 3-keto-L-gulonate-6-phosphate + ADP + H+  (cytosol)
   Genes: pdag:4362423_01634

4. 3-dehydro-L-gulonate-6-phosphate carboxy-lyase (rxn04928_c), EC 4.1.1.85
   3-keto-L-gulonate-6-phosphate + H+ -> CO2 + L-Xylulose 5-phosphate  (cytosol)
   Genes: pdag:4362423_00127

5. ATP:L-xylulose 5-phosphotransferase (rxn01389_c), EC 2.7.1.53
   L-Lyxulose + ATP <-> L-Xylulose 5-phosphate + ADP + H+  (cytosol)
   Genes: pdag:4362423_01634

6. Ribulose Phosphate 3 Epimerase (rxn33862_c), EC 5.-.-.-, 5.1.3.1, 5.1.3.22
   L-ribulose-5-phosphate <-> L-Xylulose 5-phosphate  (cytosol)
   Genes: pdag:4362423_00122 or pdag:4362423_01635

7. GALU (rxn38117_c), EC 2.7.7.9
   UTP + Glucose-1-phosphate <-> PPi + UDP-glucose  (cytosol)
   Genes: pdag:4362423_01598

8. 3-Dehydro-L-gulonate:NAD+ 2-oxidoreductase (rxn01911_c), EC 1.1.1.130
   NAD + 3-Dehydro-L-gulonate <-> 2,3-Dioxo-L-gulonate + NADH + H+  (cytosol)
   Genes: pdag:4362423_01625

9. 3-Dehydro-L-gulonate:NADP+ 2-oxidoreductase (rxn01912_c), EC 1.1.1.130
   NADP + 3-Dehydro-L-gulonate <-> NADPH + H+ + 2,3-Dioxo-L-gulonate  (cytosol)
   Genes: pdag:4362423_01625

10. D-Lyxose aldose-ketose-isomerase (rxn15277_c), EC 5.3.1.15
   D-Lyxulose <-> alpha-D-Lyxose  (cytosol)
   Genes: pdag:4362423_01915

Genes: pdag:4362423_01918, pdag:4362423_01634, pdag:4362423_00121, pdag:4362423_01636, pdag:4362423_00122, pdag:4362423_01635, pdag:4362423_01598, pdag:4362423_00127, pdag:4362423_01625, pdag:4362423_01915